L-serine biosynthesis in Martinezella jaguaris

Class: Amino-acid biosynthesis. Proteins placed by automatic annotation (unreviewed entries).

Sub-pathway: L-serine from 3-phospho-D-glycerate
Step 1 of 3: phosphoglycerate dehydrogenase (EC 1.1.1.95). Genes: CCGE525_16840 (A0A387FXG2)
  (2R)-3-phosphoglycerate + NAD(+) = 3-phosphooxypyruvate + NADH + H(+) [RHEA:12641]
Step 1 of 3: phosphoglycerate dehydrogenase (EC 1.1.1.95); 2-oxoglutarate reductase (EC 1.1.1.399). Genes: CCGE525_31850 (A0A387G5J6)
  (2R)-3-phosphoglycerate + NAD(+) = 3-phosphooxypyruvate + NADH + H(+) [RHEA:12641]
  (R)-2-hydroxyglutarate + NAD(+) = 2-oxoglutarate + NADH + H(+) [RHEA:49612]
Step 2 of 3: phosphoserine transaminase (EC 2.6.1.52). Genes: CCGE525_16845 (A0A387FPE9)
  O-phospho-L-serine + 2-oxoglutarate = 3-phosphooxypyruvate + L-glutamate [RHEA:14329]
Step 3 of 3: phosphoserine phosphatase (EC 3.1.3.3). Genes: serB (CCGE525_12530, A0A387FJJ9)
  O-phospho-L-serine + H2O = L-serine + phosphate [RHEA:21208]
  O-phospho-D-serine + H2O = D-serine + phosphate [RHEA:24873]
